Organism: Ceratophyllum demersum
Source: MapMan bin assignment (PLAZA 5.0)

Genes assigned to this bin (2):
- CDE02G3670
- CDE05G2152

MapMan bin: RNA processing > organelle machinery > post-transcriptional gene expression regulation > plastidial mRNA processing factor (SOT5)
Identifier: 16.11.5.10
Parent bin: RNA processing > organelle machinery > post-transcriptional gene expression regulation
